# Ascorbate and aldarate metabolism - Streptococcus didelphis
KEGG pathway sdid00053
Organism: Streptococcus didelphis (Prokaryotes > Bacteria > Bacilli > Streptococcus)
Derived from the reference map by orthology, which does not show that the pathway is active here.
Only part of this genome's gene assignments is listed here.
Class: Metabolism > Carbohydrate metabolism

## Reactions
* L-Ascorbate 6-phosphate => 3-Dehydro-L-gulonate 6-phosphate. L-Ascorbate 6-phosphate + H2O <=> 3-Dehydro-L-gulonate 6-phosphate (R07677, EC 3.1.1.-). Catalysed by L-ascorbate 6-phosphate lactonase: ulaG (N1495_02215).
* L-Xylulose 5-phosphate => L-Ribulose 5-phosphate. L-Ribulose 5-phosphate <=> L-Xylulose 5-phosphate (R03244, EC 5.1.3.22). Catalysed by L-ribulose-5-phosphate 3-epimerase: N1495_02250.

## Modules complete in this genome
* Ascorbate degradation, ascorbate => D-xylulose-5P (M00550)
